Organism: Gallus gallus

Ligands in cell-cell communication lists:
LOC107049570: listed by ConnectomeDB2025; inferred from the human pair; PMID 12665544
NPY (Pro-neuropeptide Y): listed by ConnectomeDB2025; inferred from the human pair; PMID 15966750, 35165283

Receptor: NPY1R